Piscirickettsia salmonis AY6297B
================================

Carbohydrate-active enzymes of this genome, by CAZy family (locus or protein name [GenBank protein]).
Taxonomy ID: 1238
Lineage: cellular organisms; Bacteria; Pseudomonadati; Pseudomonadota; Gammaproteobacteria; Thiotrichales; Piscirickettsiaceae; Piscirickettsia
Glycoside Hydrolases (GH) in 12 proteins; GlycosylTransferases (GT) in 22 proteins; Carbohydrate Esterases (CE) in 3 proteins; Carbohydrate-Binding Modules (CBM) in 2 proteins

GH3
  AVI55_02765 [APS66078.1]
  AVI55_12765 [APS67816.1]
GH17
  AVI55_07025 [APS66814.1]
GH23
  AVI55_05500 [APS66555.1]
GH23+CBM50+CBM50+CBM50+CBM50+CBM50
  AVI55_04680 [APS66412.1]
GH32
  AVI55_02095 [APS65965.1]
GH73
  AVI55_06715 [APS66759.1]
GH103
  AVI55_10985 [APS67508.1]
GHnc
  AVI55_07085 [APS66824.1]
  AVI55_03120 [APS66141.1]
  AVI55_06355 [APS66695.1]
  AVI55_09105 [APS67177.1]
GT2
  AVI55_09615 [APS67271.1]
  AVI55_13530 [APS67944.1]
  AVI55_08950 [APS68457.1]
  AVI55_12455 [APS67764.1]
  AVI55_08945 [APS67149.1]
GT4
  AVI55_13545 [APS67947.1]
  AVI55_13540 [APS67946.1]
  AVI55_15175 [APS68238.1]
  AVI55_15190 [APS68239.1]
GT9
  AVI55_08955 [APS67150.1]
  AVI55_08960 (fragment) [APS68458.1]
GT19
  AVI55_00950 [APS65789.1]
GT28
  AVI55_12910 (MurG) [APS68505.1]
GT30
  AVI55_08935 [APS67147.1]
GT41
  AVI55_07280 [APS66860.1]
  AVI55_02870 [APS66097.1]
GT51
  AVI55_12310 [APS67740.1]
  AVI55_11625 [APS67622.1]
GT83
  AVI55_09630 [APS67273.1]
GT119
  AVI55_12915 [APS67842.1]
  AVI55_10990 [APS68478.1]
GTnc
  AVI55_15230 [APS68247.1]
CE4
  AVI55_10935 (fragment) [APS67499.1]
  AVI55_10930 (fragment) [APS67498.1]
CE11
  AVI55_12880 [APS67837.1]
CBM50
  AVI55_03830 [APS66262.1]